Methylamine degradation in Desulfococcus multivorans DSM 2059

Class: One-carbon metabolism. Proteins placed by automatic annotation (unreviewed entries).

Other members. Genes: dsmv_3549 (S7T9H1)
